Organism: Virgibacillus profundi. Proteins placed by automatic annotation (unreviewed entries).

Member: glutathione gamma-glutamate hydrolase (EC 3.4.19.13); gamma-glutamyltransferase (EC 2.3.2.2). Genes: ggt (CIL05_04265, A0A2A2II06)
  an S-substituted glutathione + H2O = an S-substituted L-cysteinylglycine + L-glutamate [RHEA:59468]
  an N-terminal (5-L-glutamyl)-[peptide] + an alpha-amino acid = 5-L-glutamyl amino acid + an N-terminal L-alpha-aminoacyl-[peptide] [RHEA:23904]
  glutathione + H2O = L-cysteinylglycine + L-glutamate [RHEA:28807]

Pathway: glutathione metabolism (sulfur metabolism) in Virgibacillus profundi.
